CDP-diacylglycerol biosynthesis in Methylorubrum rhodinum

Class: Phospholipid metabolism. Proteins placed by automatic annotation (unreviewed entries).

Sub-pathway: CDP-diacylglycerol from sn-glycerol 3-phosphate
Step 3 of 3: phosphatidate cytidylyltransferase (EC 2.7.7.41). Genes: HNR00_002537 (A0A840ZLK8)
  a 1,2-diacyl-sn-glycero-3-phosphate + CTP + H(+) = a CDP-1,2-diacyl-sn-glycerol + diphosphate [RHEA:16229]
